Organism: Candidatus Methanospirare jalkutatii, genome GCA_025962715.1 (Euryarchaeota); 1 of 11 orthologous groups of one pathway present.

- Gld, Glucose 1-dehydrogenase (COG2303; EC 1.1.5.9): N2V74_06035 (UYZ39751.1, 428 aa)
  a quinone + D-glucose = D-glucono-1,5-lactone + a quinol
Not found in this genome: Gdh (COG1063), Gnl (COG3386), GntK (COG3265), GntF (COG1070), Gad (COG4948), CutA (COG1529), CutB (COG1319), CutC (COG2080), GckA (COG2379), GarK (COG1929)

Pathway or system: Non-phosphorylated Entner-Doudoroff pathway.
